MapMan bin: RNA biosynthesis > RNA polymerase II-dependent transcription > transcription co-activation > SAGA complex > HAT histone acetyltransferase module > component GCN5/ADA4
Species: Cucumis sativus
Database: MapMan bin assignment (MapMan store resource 536)
Identifier: 15.3.4.3.1.1
Parent bin: RNA biosynthesis > RNA polymerase II-dependent transcription > transcription co-activation > SAGA complex > HAT histone acetyltransferase module

Genes assigned to this bin (1):
- csav3_6g052930
